Carnitine biosynthesis in Halcyon senegalensis

Class: Amine and polyamine biosynthesis. Proteins placed by automatic annotation (unreviewed entries).

Member: trimethyllysine dioxygenase (EC 1.14.11.8). Genes: Tmlhe (HALSEN_R03655, A0A851Z9U5)
  N(6),N(6),N(6)-trimethyl-L-lysine + 2-oxoglutarate + O2 = (3S)-3-hydroxy-N(6),N(6),N(6)-trimethyl-L-lysine + succinate + CO2 [RHEA:14181]
Member: gamma-butyrobetaine dioxygenase (EC 1.14.11.1). Genes: Bbox1 (HALSEN_R12504, A0A851YCQ7)
  4-(trimethylamino)butanoate + 2-oxoglutarate + O2 = carnitine + succinate + CO2 [RHEA:24028]
